Vesicle trafficking > Golgi-ER retrograde trafficking > Coat protein I (COPI) coatomer machinery
Tripterygium wilfordii, MapMan bin assignment (PLAZA 5.0)

Identifier: 22.2.1
Parent bin: Vesicle trafficking > Golgi-ER retrograde trafficking
Child terms with annotated genes: Vesicle trafficking > Golgi-ER retrograde trafficking > Coat protein I (COPI) coatomer machinery > coat protein complex (17)

Vesicle trafficking > Golgi-ER retrograde trafficking > Coat protein I (COPI) coatomer machinery > coat protein complex (17):
TWI18G0492, TWI63G1786, TWI81G0871, TWI31G0966, TWI79G0506, TWI31G0780, TWI09G1013, TWI38G0133, TWI75G0804, TWI15G0841, TWI81G0125, TWI38G0953, TWI73G0835, TWI31G0448, TWI79G1746, TWI18G0766, TWI81G0788
